A KEGG organism pathway
Organism: Vagococcus hydrophili (Prokaryotes > Bacteria > Bacilli > Vagococcus)
The steps and any description are KEGG's general ones. This genome's genes are matched to them by orthology.

## Reaction sequence 1
Step 1: alpha-D-Glucose => alpha-D-Glucose 6-phosphate. ATP + alpha-D-Glucose <=> ADP + alpha-D-Glucose 6-phosphate (R01786, EC 2.7.1.2). Catalysed by glucokinase: G7082_14150.
Step 2: alpha-D-Glucose 6-phosphate <=> D-Glucose 1-phosphate. D-Glucose 1-phosphate <=> alpha-D-Glucose 6-phosphate (R00959, EC 5.4.2.2). Catalysed by phosphoglucomutase: G7082_11530.
Step 3: D-Glucose 1-phosphate <=> UDP-glucose. UTP + D-Glucose 1-phosphate <=> Diphosphate + UDP-glucose (R00289, EC 2.7.7.9). Catalysed by UTP--glucose-1-phosphate uridylyltransferase: galU (G7082_00615).

## Reaction sequence 2 (genes listed for only part of it)
Step 1: D-Fructose 6-phosphate => D-Glucosamine 6-phosphate. Reaction R00768. No gene is listed for this step.
Step 2: D-Glucosamine 6-phosphate <=> alpha-D-Glucosamine 1-phosphate. alpha-D-Glucosamine 1-phosphate <=> D-Glucosamine 6-phosphate (R02060, EC 5.4.2.10). Catalysed by phosphoglucosamine mutase: G7082_14090.
Step 3: alpha-D-Glucosamine 1-phosphate => N-Acetyl-alpha-D-glucosamine 1-phosphate. Acetyl-CoA + alpha-D-Glucosamine 1-phosphate <=> CoA + N-Acetyl-alpha-D-glucosamine 1-phosphate (R05332, EC 2.3.1.157). Catalysed by bifunctional UDP-N-acetylglucosamine pyrophosphorylase / glucosamine-1-phosphate N-acetyltransferase: glmU (G7082_06760).
Step 4: N-Acetyl-alpha-D-glucosamine 1-phosphate => UDP-N-acetyl-alpha-D-glucosamine. UTP + N-Acetyl-alpha-D-glucosamine 1-phosphate <=> Diphosphate + UDP-N-acetyl-alpha-D-glucosamine (R00416, EC 2.7.7.23). Catalysed by bifunctional UDP-N-acetylglucosamine pyrophosphorylase / glucosamine-1-phosphate N-acetyltransferase: glmU.
Step 5: UDP-N-acetyl-alpha-D-glucosamine => UDP-N-acetyl-3-(1-carboxyvinyl)-D-glucosamine. Phosphoenolpyruvate + UDP-N-acetyl-alpha-D-glucosamine <=> UDP-N-acetyl-3-(1-carboxyvinyl)-D-glucosamine + Orthophosphate (R00660, EC 2.5.1.7). Catalysed by UDP-N-acetylglucosamine 1-carboxyvinyltransferase: G7082_00470, murA (G7082_00965).
Step 6: UDP-N-acetyl-3-(1-carboxyvinyl)-D-glucosamine => UDP-N-acetylmuramate. UDP-N-acetylmuramate + NAD+ <=> UDP-N-acetyl-3-(1-carboxyvinyl)-D-glucosamine + NADH + H+ (R03191, EC 1.3.1.98). Catalysed by UDP-N-acetylmuramate dehydrogenase: murB (G7082_06980). Alternatively: UDP-N-acetylmuramate + NADP+ <=> UDP-N-acetyl-3-(1-carboxyvinyl)-D-glucosamine + NADPH + H+ (R03192, EC 1.3.1.98). Catalysed by UDP-N-acetylmuramate dehydrogenase: murB.

## Further reactions
D-Fructose 6-phosphate <=> D-Mannose 6-phosphate. D-Mannose 6-phosphate <=> D-Fructose 6-phosphate (R00772, EC 5.3.1.8). Catalysed by mannose-6-phosphate isomerase: manA (G7082_11050).
alpha-D-Galactose 1-phosphate <=> UDP-alpha-D-galactose. UDP-glucose + alpha-D-Galactose 1-phosphate <=> D-Glucose 1-phosphate + UDP-alpha-D-galactose (R00955, EC 2.7.7.12). Catalysed by UDPglucose--hexose-1-phosphate uridylyltransferase: G7082_13670.
UDP-glucose <=> UDP-alpha-D-galactose (R00291, EC 5.1.3.2). Catalysed by UDP-glucose 4-epimerase: G7082_02170, G7082_02205, galE (G7082_13675).
D-Glucosamine 6-phosphate => D-Fructose 6-phosphate. D-Glucosamine 6-phosphate + H2O <=> D-Fructose 6-phosphate + Ammonia (R00765, EC 3.5.99.6). Catalysed by glucosamine-6-phosphate deaminase: G7082_13575.
UDP-N-acetyl-alpha-D-glucosamine <=> UDP-N-acetyl-D-mannosamine (R00420, EC 5.1.3.14). Catalysed by UDP-N-acetylglucosamine 2-epimerase (non-hydrolysing): wecB (G7082_02240).
N-Acetyl-D-glucosamine 6-phosphate => D-Glucosamine 6-phosphate. N-Acetyl-D-glucosamine 6-phosphate + H2O <=> D-Glucosamine 6-phosphate + Acetate (R02059, EC 3.5.1.25). Catalysed by N-acetylglucosamine-6-phosphate deacetylase: nagA (G7082_02680), nagA (G7082_04500).
N-Acetyl-D-glucosamine => N-Acetyl-D-glucosamine 6-phosphate. Protein N(pi)-phospho-L-histidine + N-Acetyl-D-glucosamine <=> Protein histidine + N-Acetyl-D-glucosamine 6-phosphate (R05199, EC 2.7.1.193). Catalysed by sugar PTS system EIIA component: G7082_14025.
Chitobiose => N-Acetyl-D-glucosamine. Chitobiose + H2O <=> 2 N-Acetyl-D-glucosamine (R00022, EC 3.2.1.52). Catalysed by beta-N-acetylhexosaminidase: G7082_10900.
N-Acetylmuramic acid 6-phosphate <=> N-Acetyl-D-glucosamine 6-phosphate. (R)-Lactate + N-Acetyl-D-glucosamine 6-phosphate <=> N-Acetylmuramic acid 6-phosphate + H2O (R08555, EC 4.2.1.126). Catalysed by N-acetylmuramic acid 6-phosphate etherase: murQ (G7082_04045).
N-Acetylmuramate => N-Acetylmuramic acid 6-phosphate. N-Acetylmuramate + Protein N(pi)-phospho-L-histidine <=> N-Acetylmuramic acid 6-phosphate + Protein histidine (R08559, EC 2.7.1.192). Catalysed by sugar PTS system EIIA component: G7082_14025.
alpha-D-Glucose 6-phosphate <=> beta-D-Fructose 6-phosphate (R02740, EC 5.3.1.9). Catalysed by glucose-6-phosphate isomerase: G7082_11850.
alpha-D-Glucose 6-phosphate <=> D-Fructose 6-phosphate (R13199, EC 5.3.1.9). Catalysed by glucose-6-phosphate isomerase: G7082_11850.
D-Glucose 1-phosphate <=> ADP-glucose. ATP + D-Glucose 1-phosphate <=> Diphosphate + ADP-glucose (R00948, EC 2.7.7.27). Catalysed by glucose-1-phosphate adenylyltransferase: G7082_12115, glgD (G7082_12120).
D-Mannose => D-Mannose 6-phosphate. Protein N(pi)-phospho-L-histidine + D-Mannose <=> Protein histidine + D-Mannose 6-phosphate (R02630, EC 2.7.1.191). Catalysed by mannose PTS system EIIA component: G7082_11420; mannose PTS system EIIAB component: manX (G7082_01590), G7082_01595; mannose PTS system EIIC component: G7082_01585, G7082_11430; mannose PTS system EIID component: G7082_01580, G7082_11435.
D-Fructose => D-Fructose 6-phosphate. ATP + D-Fructose <=> ADP + D-Fructose 6-phosphate (R00760, EC 2.7.1.4). Catalysed by fructokinase: G7082_10945.
D-Glucose => alpha-D-Glucose 6-phosphate. Protein N(pi)-phospho-L-histidine + D-Glucose <=> Protein histidine + alpha-D-Glucose 6-phosphate (R02738, EC 2.7.1.199). Catalysed by sugar PTS system EIIA component: G7082_14025; maltose/glucose PTS system EIICB component: G7082_11260.

Name of this pathway: Amino sugar and nucleotide sugar metabolism - Vagococcus hydrophili
KEGG pathway vhy00520
Class: Metabolism > Glycan biosynthesis and metabolism

## Modules complete in this genome
UDP-Glc biosynthesis, Glc => UDP-Glc (M00549)
